Organism: Alkalispirochaeta americana. Proteins placed by automatic annotation (unreviewed entries).

Sub-pathway: S-adenosyl-L-methionine from L-methionine
Step 1 of 1: methionine adenosyltransferase (EC 2.5.1.6). Genes: metK (SAMN05920897_10499, A0A1N6QBX1)
  L-methionine + ATP + H2O = S-adenosyl-L-methionine + phosphate + diphosphate [RHEA:21080]

Pathway: S-adenosyl-L-methionine biosynthesis (amino-acid biosynthesis) in Alkalispirochaeta americana.
